Pathway: Fatty acid degradation - Dolichospermum sp. UHCC 0315A
KEGG pathway dou00071
Organism: Dolichospermum sp. UHCC 0315A (Prokaryotes > Bacteria > Cyanobacteriota > Dolichospermum)
Projected from a reference pathway through KEGG orthologs, so not all of it need apply to this organism.
Class: Metabolism > Lipid metabolism

## Reactions
* Hexadecanoic acid <=> Palmitoyl-CoA. ATP + Hexadecanoic acid + CoA <=> AMP + Palmitoyl-CoA + Diphosphate (R01280, EC 6.2.1.3). Catalysed by long-chain-fatty-acid---CoA ligase: BMF77_02926.
* Primary alcohol <=> Aldehyde. Primary alcohol + NAD+ <=> Aldehyde + NADH + H+ (R00623, EC 1.1.1.1). Catalysed by S-(hydroxymethyl)glutathione dehydrogenase / alcohol dehydrogenase: flhA (BMF77_01067).
* Aldehyde <=> Fatty acid. Aldehyde + NAD+ + H2O <=> Fatty acid + NADH + H+ (R00631, EC 1.2.1.3). Catalysed by aldehyde dehydrogenase (NAD+): alkH (BMF77_02772).

## Modules complete in this genome
* beta-Oxidation, acyl-CoA synthesis (M00086)
